Urea cycle in Anoxybacillus pushchinoensis

Class: Nitrogen metabolism. Proteins placed by automatic annotation (unreviewed entries).

Sub-pathway: L-ornithine and urea from L-arginine
Step 1 of 1: arginase (EC 3.5.3.1). Genes: SAMN05216169_104124 (A0A1I0TRM1)
  L-arginine + H2O = urea + L-ornithine [RHEA:20569]
